PpGpp biosynthesis in Pseudokineococcus lusitanus

Class: Purine metabolism. Proteins placed by automatic annotation (unreviewed entries).

Sub-pathway: ppGpp from GTP
Step 1 of 2: GTP diphosphokinase (EC 2.7.6.5). Genes: EDC03_3097 (A0A3N1G9E3)
  GTP + ATP = guanosine 3'-diphosphate 5'-triphosphate + AMP [RHEA:22088]
